Organism: Streptococcus mitis. Proteins placed by automatic annotation (unreviewed entries).

Other members. Genes: rmlD (Q6L5P6)

Pathway: dTDP-L-rhamnose biosynthesis (carbohydrate biosynthesis) in Streptococcus mitis.
